Organism: Lentithecium fluviatile CBS 122367. Proteins placed by automatic annotation (unreviewed entries).

Other members. Genes: K458DRAFT_320944 (A0A6G1IG13), K458DRAFT_313256 (A0A6G1IPM6), K458DRAFT_476314 (A0A6G1JBE0), K458DRAFT_474058 (A0A6G1JKI5), K458DRAFT_473430 (A0A6G1JNG9)

Pathway: L-arabinan degradation (glycan metabolism) in Lentithecium fluviatile CBS 122367.
